Fatty Acid Metabolism in Jeotgalibacillus campisalis SF 57
Subsystem of EMBL GEMs Jeotgalibacillus campisalis SF 57, a genome-scale metabolic model of Jeotgalibacillus campisalis SF 57. It holds 4 reactions.
The model file names no subsystems; reactions are grouped by the subsystem or pathway that their identifiers have in BiGG, VMH, KEGG or MetaCyc, so a group may be only a fragment of its pathway.

- ATP + 9 Coenzyme A + 7 Flavin adenine dinucleotide oxidized + 8 H2O + 8 Nicotinamide adenine dinucleotide + Octadecenoate (n-C18:1) => 9 Acetyl-CoA + AMP + 7 Flavin adenine dinucleotide reduced + 8 H+ + 8 Nicotinamide adenine dinucleotide - reduced + Diphosphate in the cytosol. FAO10, no gene assigned.
- 3 H+ + Hexadecanoate (n-C16:0) + Malonyl-CoA + 2 Nicotinamide adenine dinucleotide phosphate - reduced => CO2 + Coenzyme A + H2O + 2 Nicotinamide adenine dinucleotide phosphate + Octadecanoate (n-C18:0) in the cytosol. Fatty acid synthase  n C180 (EC 2.3.1.85), no gene assigned.
- 3 H+ + Malonyl-CoA + 2 Nicotinamide adenine dinucleotide phosphate - reduced + Octadecanoate (n-C18:0) => CO2 + Coenzyme A + H2O + 2 Nicotinamide adenine dinucleotide phosphate + Arachidic acid in the cytosol. FAS200, no gene assigned.
- H2O + Phosphatidyl 1D myo inositol => 1,2-Diacyl-sn-glycerol (dihexadecanoyl, n-C16:0) + H+ + 1D-myo-Inositol 1-phosphate in the cytosol. PLCD, no gene assigned.